Organism: Legionella quinlivanii. Proteins placed by automatic annotation (unreviewed entries).

Sub-pathway: glycine from L-serine
Step 1 of 1: glycine hydroxymethyltransferase (EC 2.1.2.1). Genes: glyA (Lqui_0009, A0A0W0Y8W4)
  (6R)-5,10-methylene-5,6,7,8-tetrahydrofolate + glycine + H2O = (6S)-5,6,7,8-tetrahydrofolate + L-serine [RHEA:15481]

Pathway: glycine biosynthesis (amino-acid biosynthesis) in Legionella quinlivanii.
